Organism: Calamus simplicifolius
Source: MapMan bin assignment (PLAZA 5.0)

Genes assigned to this bin (1):
- CALSI_Maker00028358

MapMan bin: Lipid metabolism > glycerolipid biosynthesis > diacylglycerol > phosphatidate phosphatase (LPP-epsilon)
Identifier: 5.2.2.4
Parent bin: Lipid metabolism > glycerolipid biosynthesis > diacylglycerol
